3-deoxy-D-manno-octulosonate biosynthesis in Pigmentiphaga humi

Class: Carbohydrate biosynthesis. Proteins placed by automatic annotation (unreviewed entries).

Sub-pathway: 3-deoxy-D-manno-octulosonate from D-ribulose 5-phosphate
Step 2 of 3: 3-deoxy-8-phosphooctulonate synthase (EC 2.5.1.55). Genes: kdsA (PIGHUM_04686, A0A3P4B8H8)
  D-arabinose 5-phosphate + phosphoenolpyruvate + H2O = 3-deoxy-alpha-D-manno-2-octulosonate-8-phosphate + phosphate [RHEA:14053]
